Thiamine diphosphate biosynthesis in Pseudogracilibacillus auburnensis

Class: Cofactor biosynthesis. Proteins placed by automatic annotation (unreviewed entries).

Sub-pathway: 4-methyl-5-(2-phosphoethyl)-thiazole from 5-(2-hydroxyethyl)-4-methylthiazole
Step 1 of 1: hydroxyethylthiazole kinase (EC 2.7.1.50). Genes: thiM (DFR56_11043, A0A2V3VUC3)
  5-(2-hydroxyethyl)-4-methylthiazole + ATP = 4-methyl-5-(2-phosphooxyethyl)-thiazole + ADP + H(+) [RHEA:24212]

Sub-pathway: thiamine phosphate from 4-amino-2-methyl-5-diphosphomethylpyrimidine and 4-methyl-5-(2-phosphoethyl)-thiazole
Step 1 of 1: thiamine phosphate synthase (EC 2.5.1.3). Genes: thiE (DFR56_11044, A0A2V3VX76)
  4-methyl-5-(2-phosphooxyethyl)-thiazole + 4-amino-2-methyl-5-(diphosphooxymethyl)pyrimidine + H(+) = thiamine phosphate + diphosphate [RHEA:22328]
  2-[(2R,5Z)-2-carboxy-4-methylthiazol-5(2H)-ylidene]ethyl phosphate + 4-amino-2-methyl-5-(diphosphooxymethyl)pyrimidine + 2 H(+) = thiamine phosphate + CO2 + diphosphate [RHEA:47844]
  2-(2-carboxy-4-methylthiazol-5-yl)ethyl phosphate + 4-amino-2-methyl-5-(diphosphooxymethyl)pyrimidine + 2 H(+) = thiamine phosphate + CO2 + diphosphate [RHEA:47848]

Sub-pathway: thiamine diphosphate from thiamine phosphate
Step 1 of 1: thiamine-phosphate kinase (EC 2.7.4.16). Genes: thiL (DFR56_1045, A0A2V3W0M9)
  thiamine phosphate + ATP = thiamine diphosphate + ADP [RHEA:15913]

Not placed at a step:
Member: tRNA uracil 4-sulfurtransferase (EC 2.8.1.4). Genes: thiI (DFR56_111106, A0A2V3VXD3)
  [ThiI sulfur-carrier protein]-S-sulfanyl-L-cysteine + a uridine in tRNA + 2 reduced [2Fe-2S]-[ferredoxin] + ATP + H(+) = [ThiI sulfur-carrier protein]-L-cysteine + a 4-thiouridine in tRNA + 2 oxidized [2Fe-2S]-[ferredoxin] + AMP + diphosphate [RHEA:24176]
  [ThiS sulfur-carrier protein]-C-terminal Gly-Gly-AMP + S-sulfanyl-L-cysteinyl-[cysteine desulfurase] + AH2 = [ThiS sulfur-carrier protein]-C-terminal-Gly-aminoethanethioate + L-cysteinyl-[cysteine desulfurase] + A + AMP + 2 H(+) [RHEA:43340]
Member: thiazole synthase (EC 2.8.1.10). Genes: thiG (DFR56_108160, A0A2V3VWP1)
  [ThiS sulfur-carrier protein]-C-terminal-Gly-aminoethanethioate + 2-iminoacetate + 1-deoxy-D-xylulose 5-phosphate = [ThiS sulfur-carrier protein]-C-terminal Gly-Gly + 2-[(2R,5Z)-2-carboxy-4-methylthiazol-5(2H)-ylidene]ethyl phosphate + 2 H2O + H(+) [RHEA:26297]
Member: aminopyrimidine aminohydrolase (EC 3.5.99.2). Genes: DFR56_102119 (A0A2V3W5G1)
  4-amino-5-aminomethyl-2-methylpyrimidine + H2O = 4-amino-5-hydroxymethyl-2-methylpyrimidine + NH4(+) [RHEA:31799]
  thiamine + H2O = 5-(2-hydroxyethyl)-4-methylthiazole + 4-amino-5-hydroxymethyl-2-methylpyrimidine + H(+) [RHEA:17509]
